# Polyketide sugar unit biosynthesis - Streptomyces poriferorum
KEGG pathway spof00523
Organism: Streptomyces poriferorum (Prokaryotes > Bacteria > Actinomycetota > Streptomyces)
Derived from the reference map by orthology, which does not show that the pathway is active here.
Class: Metabolism > Metabolism of terpenoids and polyketides

dTDP-L-Rha biosynthesis, Glc-1P => dTDP-L-Rha (module M00793, complete in this genome):
Step 1: D-Glucose 1-phosphate => dTDP-glucose. dTTP + D-Glucose 1-phosphate <=> Diphosphate + dTDP-glucose (R02328, EC 2.7.7.24). Catalysed by glucose-1-phosphate thymidylyltransferase: P8A21_12520.
Step 2: dTDP-glucose => dTDP-4-oxo-6-deoxy-D-glucose. dTDP-glucose <=> dTDP-4-oxo-6-deoxy-D-glucose + H2O (R06513, EC 4.2.1.46). Catalysed by dTDP-glucose 4,6-dehydratase: rfbB (P8A21_12515), P8A21_37020.
Step 3: dTDP-4-oxo-6-deoxy-D-glucose <=> dTDP-4-dehydro-beta-L-rhamnose (R06514, EC 5.1.3.13). Catalysed by dTDP-4-dehydrorhamnose 3,5-epimerase: rfbC (P8A21_12505).
Step 4: dTDP-4-dehydro-beta-L-rhamnose => dTDP-L-rhamnose. dTDP-L-rhamnose + NADP+ <=> dTDP-4-dehydro-beta-L-rhamnose + NADPH + H+ (R02777, EC 1.1.1.133). Catalysed by dTDP-4-dehydrorhamnose reductase: rfbD (P8A21_12510), P8A21_37045.

Further reactions:
- dTDP-6-deoxy-beta-L-talose <=> dTDP-L-rhamnose (R10279, EC 5.1.3.25). Catalysed by dTDP-L-rhamnose 4-epimerase: P8A21_30495.

Modules complete in this genome:
- dTDP-L-Rha biosynthesis, Glc-1P => dTDP-L-Rha (M00793)
